NAD biosynthesis in Roseinatronobacter S2

Genome GCF_029581395.1 (Alphaproteobacteria); 7 of 9 orthologous groups present.

- NadB, Aspartate oxidase (COG0029; EC 1.4.3.16): P8S53_RS09275 (WP_277803681.1, 519 aa)
- NadA, Quinolinate synthase (COG0379; EC 2.5.1.72): P8S53_RS09270 (WP_277803680.1, 349 aa)
- NadC, Nicotinate-nucleotide pyrophosphorylase (COG0157; EC 2.4.2.19): P8S53_RS09280 (WP_277803682.1, 283 aa)
- PncB, Nicotinate phosphoribosyltransferase (COG1488; EC 6.3.4.21): P8S53_RS01615 (WP_277805428.1, 429 aa)
- NadD, Nicotinate mononucleotide adenylyltransferase (COG1057; EC 2.7.7.18): P8S53_RS14905 (WP_277804761.1, 203 aa)
- NadE, NAD+ synthase (COG0171; EC 6.3.1.5): P8S53_RS13635 (WP_277804514.1, 552 aa)
- PncC, Nicotinamide mononucleotide deamidase (COG1546; EC 3.5.1.42): P8S53_RS08100 (WP_277806633.1, 161 aa)
Not found in this genome: NadR (COG1056), NadR3 (COG3172)
